# Manes.04G074300 targets

Organism: Manihot esculenta
Source: PlantRegMap
Method: promoter motif matches that lie in conserved elements or pass the FunTFBS conservation filter

Targets with a functional binding site (FunTFBS) (72):
Manes.02G129900, Manes.13G128800, Manes.02G092300, Manes.01G186800, Manes.14G022100, Manes.16G031200, Manes.12G025500, Manes.12G043100, Manes.08G158600, Manes.13G073500, Manes.16G028500, Manes.08G126700, Manes.08G081500, Manes.10G028900, Manes.08G032400, Manes.03G004500, Manes.03G075400, Manes.08G158700, Manes.15G048300, Manes.06G148300, Manes.13G091300, Manes.12G136800, Manes.02G015400, Manes.02G146300, Manes.01G186900,
Manes.05G142000, Manes.16G073500, Manes.06G089800, Manes.03G023000, Manes.02G128700, Manes.05G174900, Manes.03G129100, Manes.02G076700, Manes.12G026400, Manes.01G118200, Manes.01G048900, Manes.17G055700, Manes.03G029200, Manes.04G083800, Manes.05G024700, Manes.13G132500, Manes.12G035000, Manes.15G033100, Manes.05G172200, Manes.15G046800, Manes.12G034900, Manes.13G069600, Manes.07G095000, Manes.01G232000, Manes.06G074500,
Manes.17G108500, Manes.11G068500, Manes.16G084100, Manes.14G071100, Manes.08G152500, Manes.01G133900, Manes.08G080600, Manes.14G105700, Manes.06G086000, Manes.14G018500, Manes.06G179000, Manes.02G076600, Manes.12G043000, Manes.03G210600, Manes.07G049000, Manes.06G066900, Manes.06G086100, Manes.08G011200, Manes.12G088600, Manes.07G104900, Manes.01G239000, Manes.04G010200

Targets with a motif in a conserved element (237):
Manes.01G024300, Manes.01G035000, Manes.01G044400, Manes.01G053300, Manes.01G054100, Manes.01G070000, Manes.01G083200, Manes.01G092100, Manes.01G107900, Manes.01G136200, Manes.01G143700, Manes.01G151800, Manes.01G160800, Manes.01G162000, Manes.01G175700, Manes.01G185500, Manes.01G203800, Manes.01G205000, Manes.01G226600, Manes.01G228300, Manes.01G232700, Manes.01G239100, Manes.01G239500, Manes.01G242700, Manes.01G242900,
Manes.01G247500, Manes.01G249900, Manes.01G250800, Manes.01G254700, Manes.01G255000, Manes.02G000900, Manes.02G002400, Manes.02G006000, Manes.02G032500, Manes.02G043500, Manes.02G080700, Manes.02G088600, Manes.02G119900, Manes.02G136700, Manes.02G146100, Manes.02G166000, Manes.02G169300, Manes.02G181200, Manes.03G041500, Manes.03G140900, Manes.03G148800, Manes.03G163900, Manes.03G168700, Manes.03G178900, Manes.03G203400,
Manes.04G000800, Manes.04G008500, Manes.04G012600, Manes.04G016200, Manes.04G059500, Manes.04G076400, Manes.04G085200, Manes.04G101600, Manes.04G127300, Manes.04G146100, Manes.04G146400, Manes.04G158000, Manes.05G015100, Manes.05G015700, Manes.05G023300, Manes.05G026700, Manes.05G070900, Manes.05G071500, Manes.05G081400, Manes.05G089600, Manes.05G099200, Manes.05G106400, Manes.05G124100, Manes.05G144000, Manes.05G149700,
Manes.05G154100, Manes.05G174500, Manes.05G176700, Manes.05G182100, Manes.05G186200, Manes.05G189700, Manes.06G010600, Manes.06G025200, Manes.06G028200, Manes.06G031800, Manes.06G037800, Manes.06G078500, Manes.06G078900, Manes.06G090100, Manes.06G091600, Manes.06G092300, Manes.06G099600, Manes.06G116400, Manes.06G121400, Manes.06G123400, Manes.06G127100, Manes.06G128200, Manes.06G129100, Manes.06G135400, Manes.06G143000,
Manes.06G150800, Manes.06G153300, Manes.06G164600, Manes.06G176700, Manes.07G026600, Manes.07G035300, Manes.07G063600, Manes.07G071800, Manes.07G093800, Manes.07G124500, Manes.07G130100, Manes.07G140200, Manes.08G031700, Manes.08G080400, Manes.08G081300, Manes.08G106900, Manes.08G112000, Manes.08G159000, Manes.08G162800, Manes.09G032500, Manes.09G035600, Manes.09G046800, Manes.09G095600, Manes.09G095800, Manes.09G105200,
Manes.09G137400, Manes.09G145400, Manes.09G186500, Manes.09G188700, Manes.10G007200, Manes.10G017800, Manes.10G025500, Manes.10G034300, Manes.10G036200, Manes.10G037300, Manes.10G044900, Manes.10G052900, Manes.10G090700, Manes.10G094400, Manes.10G145700, Manes.11G017400, Manes.11G069400, Manes.11G078200, Manes.11G088000, Manes.11G093000, Manes.11G137200, Manes.11G153300, Manes.11G157000, Manes.11G159200, Manes.12G009600,
Manes.12G014200, Manes.12G031300, Manes.12G048000, Manes.12G087300, Manes.12G091200, Manes.12G097000, Manes.12G107400, Manes.12G109200, Manes.12G137700, Manes.12G150700, Manes.13G024500, Manes.13G037700, Manes.13G061700, Manes.13G100200, Manes.13G114800, Manes.13G118600, Manes.13G137200, Manes.13G143500, Manes.13G149700, Manes.14G007500, Manes.14G013600, Manes.14G024200, Manes.14G035300, Manes.14G054600, Manes.14G078100,
Manes.14G079000, Manes.14G081000, Manes.14G092100, Manes.14G092500, Manes.14G100300, Manes.14G106500, Manes.14G108200, Manes.14G113600, Manes.14G161500, Manes.14G173800, Manes.15G005200, Manes.15G005500, Manes.15G018800, Manes.15G039700, Manes.15G041200, Manes.15G048700, Manes.15G051600, Manes.15G060500, Manes.15G063200, Manes.15G085400, Manes.15G107900, Manes.15G138500, Manes.15G145700, Manes.16G003500, Manes.16G006000,
Manes.16G019700, Manes.16G020100, Manes.16G020700, Manes.16G033300, Manes.16G033400, Manes.16G035900, Manes.16G036000, Manes.16G060500, Manes.16G070200, Manes.16G071600, Manes.16G080600, Manes.16G095000, Manes.16G097800, Manes.16G132600, Manes.16G136200, Manes.17G033300, Manes.17G058500, Manes.17G081900, Manes.17G089300, Manes.17G096600, Manes.17G106600, Manes.18G003900, Manes.18G022100, Manes.18G029400, Manes.18G037600,
Manes.18G037900, Manes.18G041100, Manes.18G058400, Manes.18G058900, Manes.18G060400, Manes.18G081400, Manes.18G095000, Manes.18G096200, Manes.18G098600, Manes.S022500, Manes.S086100, Manes.S098600
